Carbohydrate-active enzymes of one genome, by CAZy family (locus or protein name [GenBank protein]).
Glycoside Hydrolases (GH) in 48 proteins; GlycosylTransferases (GT) in 45 proteins; Carbohydrate Esterases (CE) in 5 proteins; Carbohydrate-Binding Modules (CBM) in 9 proteins

GH1 (3): CNQ49_19445 [ATC08998.1]; CNQ49_24290 [ATC09866.1]; CNQ49_18390 [ATC10029.1]
GH2 (3): CNQ49_12440 [ATC07754.1]; CNQ49_05385 (LacZ) [ATC06521.1]; CNQ49_20745 [ATC09222.1]
GH3 (2): CNQ49_09590 [ATC07267.1]; CNQ49_15135 [ATC08227.1]
GH4 (2): CNQ49_13070 [ATC07872.1]; CNQ49_02085 [ATC05939.1]
GH8 (1): CNQ49_23175 (fragment) [ATC09664.1]
GH13 (4): CNQ49_23415 [ATC09708.1]; CNQ49_02750 (TreC) [ATC06064.1]; CNQ49_10895 [ATC07481.1]; CNQ49_14105 [ATC08064.1]
GH23 (4): CNQ49_17720 [ATC08699.1]; CNQ49_10195 [ATC07363.1]; CNQ49_19775 [ATC09059.1]; CNQ49_03640 [ATC09913.1]
GH23+CBM50+CBM50 (1): CNQ49_04805 [ATC06422.1]
GH24 (1): CNQ49_12085 [ATC07693.1]
GH25 (1): CNQ49_14980 [ATC08199.1]
GH31 (2): CNQ49_00705 [ATC05697.1]; CNQ49_23880 [ATC09797.1]
GH32 (2): CNQ49_19825 [ATC09068.1]; CNQ49_19925 [ATC09082.1]
GH36 (1): CNQ49_19815 [ATC09066.1]
GH37 (2): CNQ49_10215 (TreA) [ATC07367.1]; CNQ49_23100 (TreF) [ATC09652.1]
GH38 (1): CNQ49_07395 [ATC06872.1]
GH63 (1): CNQ49_20765 [ATC09226.1]
GH65 (1): CNQ49_10930 [ATC07488.1]
GH73 (1): CNQ49_09460 (FlgJ) [ATC07241.1]
GH77 (1): CNQ49_22555 [ATC09549.1]
GH102 (1): CNQ49_18910 [ATC08910.1]
GH103 (1): CNQ49_18315 [ATC08799.1]
GH104 (1): CNQ49_16495 [ATC08476.1]
GH186 (2): CNQ49_09300 (MdoG) [ATC09956.1]; CNQ49_11350 (MdoD) [ATC07563.1]
GHnc (4): CNQ49_23410 [ATC09707.1]; CNQ49_25015 [ATC10166.1]; CNQ49_25785 [ATC10298.1]; CNQ49_09540 [ATC07257.1]
GT1 (1): CNQ49_24560 [ATC10093.1]
GT2 (8): CNQ49_05470 [ATC06536.1]; CNQ49_15825 [ATC08351.1]; CNQ49_23185 (BcsA) [ATC09666.1]; CNQ49_23675 [ATC09757.1]; CNQ49_09160 (PgaC) [ATC07186.1]; CNQ49_14740 [ATC08159.1]; CNQ49_09305 [ATC07210.1]; CNQ49_14750 [ATC08161.1]
GT4 (8): CNQ49_23735 [ATC09769.1]; CNQ49_23750 [ATC09772.1]; CNQ49_06510 [ATC06724.1]; CNQ49_14655 [ATC08148.1]; CNQ49_14660 [ATC08149.1]; CNQ49_23710 [ATC09764.1]; CNQ49_06505 [ATC09932.1]; CNQ49_06490 [ATC06721.1]
GT5 (1): CNQ49_22620 [ATC09561.1]
GT8 (3): CNQ49_23725 [ATC09767.1]; CNQ49_23740 [ATC09770.1]; CNQ49_23730 [ATC09768.1]
GT9 (3): CNQ49_23695 [ATC09761.1]; CNQ49_23700 [ATC09762.1]; CNQ49_23755 [ATC09773.1]
GT19 (1): CNQ49_04655 [ATC06399.1]
GT20 (1): CNQ49_13935 [ATC08035.1]
GT26 (1): CNQ49_00270 [ATC05622.1]
GT28 (1): CNQ49_04165 (MurG) [ATC06304.1]
GT30 (1): CNQ49_23760 [ATC09774.1]
GT35 (2): CNQ49_22615 [ATC09560.1]; CNQ49_22560 [ATC09550.1]
GT51 (4): CNQ49_21425 [ATC09343.1]; CNQ49_04480 (MrcB) [ATC06365.1]; CNQ49_22435 [ATC09529.1]; CNQ49_17520 [ATC08660.1]
GT56 (1): CNQ49_00260 [ATC05620.1]
GT73 (1): CNQ49_23715 [ATC09765.1]
GT83 (1): CNQ49_15840 [ATC08354.1]
GT119 (2): CNQ49_06885 [ATC06790.1]; CNQ49_04160 [ATC06303.1]
GT120 (1): CNQ49_00265 [ATC05621.1]
GT121 (1): CNQ49_23705 [ATC09763.1]
GT130 (1): CNQ49_14735 [ATC08158.1]
GTnc (1): CNQ49_14730 [ATC08157.1]
GTnc+GTnc (1): CNQ49_06520 [ATC06726.1]
CE4+GH153 (1): CNQ49_09165 (PgaB) [ATC07187.1]
CE8 (1): CNQ49_07620 [ATC06907.1]
CE9 (1): CNQ49_07085 [ATC06821.1]
CE11 (1): CNQ49_04195 (LpxC) [ATC06310.1]
CEnc (1): CNQ49_03210 [ATC06136.1]
CBM5+CBM5+CBM5+CBM5+CBM5+GH18 (1): CNQ49_22120 [ATC09469.1]
CBM34+GH13 (1): CNQ49_05675 [ATC06574.1]
CBM48+GH13 (2): CNQ49_22635 [ATC09564.1]; CNQ49_22630 [ATC09563.1]
CBM50 (4): CNQ49_19255 [ATC08962.1]; CNQ49_18530 [ATC08838.1]; CNQ49_13735 [ATC07998.1]; CNQ49_18135 [ATC08769.1]

Name of this entry: Escherichia coli 1223.